(S)-lactate fermentation to propanoate, acetate and hydrogen in Fucus serratus
Subsystem of 16bestgem Fucus serratus MALE, a genome-scale metabolic model of Fucus serratus. It holds 7 reactions and 35 genes.

1. (S)-Malate hydro-lyase (FUMHYDR-RXN)
   (S)-malate ⇌ fumarate + H2O  (cytosol)
   Genes: (F_serratus_M_contig2_5975_1) or (F_serratus_M_contig895_20305_1 and F_serratus_M_contig895_20304_1 and F_serratus_M_contig198_5808_1) or (F_serratus_M_contig895_20305_1) or (F_serratus_M_contig611_16853_1) or (F_serratus_M_contig198_5808_1) or (F_serratus_M_contig2777_8911_1)

2. FRD (R601-RXN)
   a menaquinol + fumarate ⇌ a menaquinone + succinate  (cytosol)
   Genes: (F_serratus_M_contig1710_4568_1) or (F_serratus_M_contig1260_1969_1 and F_serratus_M_contig3611_11542_1) or (F_serratus_M_contig116_1304_1 and F_serratus_M_contig1212_1678_1) or (F_serratus_M_contig1260_1969_1) or (F_serratus_M_contig116_1304_1) or (F_serratus_M_contig3755_11867_1) or (F_serratus_M_contig1212_1678_1) or (F_serratus_M_contig3611_11543_1) or (F_serratus_M_contig550_15727_1)

3. (S)-malate:NAD+ oxidoreductase (MALATE-DEH-RXN)
   (S)-malate + NAD+ ⇌ oxaloacetate + NADH + H+  (cytosol)
   Genes: (F_serratus_M_contig45_13682_1) or (F_serratus_M_contig1349_2597_1) or (F_serratus_M_contig475_14266_1) or (F_serratus_M_contig7701_18962_1 and F_serratus_M_contig301_9770_1) or (F_serratus_M_contig397_12326_1) or (F_serratus_M_contig45_13682_1 and F_serratus_M_contig475_14266_1)

4. (R)-2-Methyl-3-oxopropanoyl-CoA CoA-carbonylmutase (METHYLMALONYL-COA-MUT-RXN)
   (R)-methylmalonyl-CoA ⇌ succinyl-CoA  (cytosol)
   Genes: (F_serratus_M_contig187_5343_1) or (F_serratus_M_contig694_18042_1) or (F_serratus_M_contig170_4532_1) or (F_serratus_M_contig606_16756_1) or (F_serratus_M_contig773_18993_1) or (F_serratus_M_contig607_16771_1) or (F_serratus_M_contig1248_1880_1) or (F_serratus_M_contig544_15613_1) or (F_serratus_M_contig820_19615_1)

5. Acetyl-CoA:orthophosphate acetyltransferase (PHOSACETYLTRANS-RXN)
   acetyl-CoA + phosphate ⇌ acetyl phosphate + CoA  (cytosol)
   Genes: (F_serratus_M_contig883_20205_1 and F_serratus_M_contig3443_11047_1) or (F_serratus_M_contig26_8353_1)

6. Pyruvate:carbon-dioxide ligase (ADP-forming) (PYRUVATE-CARBOXYLASE-RXN)
   pyruvate + hydrogencarbonate + ATP → H+ + oxaloacetate + ADP + phosphate  (cytosol)
   Genes: (F_serratus_M_contig1622_4120_1) or (F_serratus_M_contig261_8399_1)

7. (S)-2-Methyl-3-oxopropanoyl-CoA carboxy-lyase (RXN-19738)
   (S)-methylmalonyl-CoA [cytosol] + H+ [extracellular] + Na+ [cytosol] → CO2 [cytosol] + propanoyl-CoA [cytosol] + Na+ [extracellular]
   Genes: F_serratus_M_contig1528_3610_1

Genes: F_serratus_M_contig2_5975_1, F_serratus_M_contig895_20305_1, F_serratus_M_contig895_20304_1, F_serratus_M_contig198_5808_1, F_serratus_M_contig611_16853_1, F_serratus_M_contig2777_8911_1, F_serratus_M_contig45_13682_1, F_serratus_M_contig1349_2597_1, F_serratus_M_contig475_14266_1, F_serratus_M_contig7701_18962_1, F_serratus_M_contig301_9770_1, F_serratus_M_contig397_12326_1, F_serratus_M_contig187_5343_1, F_serratus_M_contig694_18042_1, F_serratus_M_contig170_4532_1, F_serratus_M_contig606_16756_1, F_serratus_M_contig773_18993_1, F_serratus_M_contig607_16771_1, F_serratus_M_contig1248_1880_1, F_serratus_M_contig544_15613_1, F_serratus_M_contig820_19615_1, F_serratus_M_contig883_20205_1, F_serratus_M_contig3443_11047_1, F_serratus_M_contig26_8353_1, F_serratus_M_contig1622_4120_1, F_serratus_M_contig261_8399_1, F_serratus_M_contig1710_4568_1, F_serratus_M_contig1260_1969_1, F_serratus_M_contig3611_11542_1, F_serratus_M_contig116_1304_1, F_serratus_M_contig1212_1678_1, F_serratus_M_contig3755_11867_1, F_serratus_M_contig3611_11543_1, F_serratus_M_contig550_15727_1, F_serratus_M_contig1528_3610_1